One subsystem of Path2Models BMID000000140399, a genome-scale metabolic model of Toxoplasma gondii ME49: 38 reactions and 36 genes.
The model assigns no subsystems; reactions are grouped by the KEGG pathway of their KEGG reaction, so a group may be only a fragment of its pathway. Arrows are two-way because the pipeline did not curate directions.

reaction | equation | compartment | EC | gene rule | PMID
Succinate:ubiquinone oxidoreductase | succinate(2-) + Ubiquinone <=> Ubiquinol + fumarate(2-) | intracellular | 1.3.5.1 | TGME49_215280 [TGME49_015280] or TGME49_215590 [TGME49_015590] | -
(S)-malate hydro-lyase (fumarate-forming) | H2O + fumarate(2-) <=> (S)-malate | intracellular | 4.2.1.2 | TGME49_267330 [TGME49_067330] or MetaCyc_57_M01846_MONOMER | -
(S)-Malate:(acceptor) oxidoreductase | H(+) + FAD + (S)-malate <=> H(+) + FADH2 + oxaloacetate | intracellular | 1.1.5.4, 1.1.99.16 | TGME49_288500 [TGME49_088500] | -
ATP:oxaloacetate carboxy-lyase (transphosphorylating;phosphoenolpyruvate-forming) | CO(2) + ADP + phosphoenolpyruvate <=> ATP + oxaloacetate | intracellular | 4.1.1.49 | TGME49_289650 [TGME49_089650] or TGME49_289930 [TGME49_089930] or MetaCyc_80_M02252_MONOMER | -
Pyruvate:carbon-dioxide ligase (ADP-forming) | pyruvate + ATP + bicarbonate <=> H(+) + oxaloacetate + ADP + phosphate | intracellular | 6.4.1.1 | TGME49_284190 [TGME49_084190] or MetaCyc_76_M01567_MONOMER | -
phosphate:oxaloacetate carboxy-lyase (adding phosphate;phosphoenolpyruvate-forming) | H(+) + oxaloacetate + phosphate <=> CO(2) + H2O + phosphoenolpyruvate | intracellular | 4.1.1.31 | TGME49_289650 [TGME49_089650] or TGME49_289930 [TGME49_089930] | -
pyruvate:thiamin diphosphate acetaldehydetransferase (decarboxylating) | H(+) + H(+) + pyruvate + Thiamine diphosphate <=> CO(2) + 2-Hydroxyethyl-ThPP | intracellular | 1.2.4.1, 2.2.1.6, 4.1.1.1 | PDHE1B [TGME49_072290] or PDHE3II [TGME49_006470] or PDHE2 [TGME49_006610] or PDHE3I [TGME49_105980] | -
R03270 | H(+) + [Dihydrolipoyllysine-residue acetyltransferase] S-acetyldihydrolipoyllysine + Thiamine diphosphate <=> 2-Hydroxyethyl-ThPP + Enzyme N6-(lipoyl)lysine | intracellular | 1.2.4.1 | PDHE1B [TGME49_072290] or PDHE3II [TGME49_006470] or PDHE2 [TGME49_006610] or PDHE3I [TGME49_105980] | -
enzyme N6-(dihydrolipoyl)lysine:NAD+ oxidoreductase | H(+) + NADH(2-) + Enzyme N6-(lipoyl)lysine <=> dihydrolipoylprotein + NAD(+) | intracellular | 1.8.1.4 | PDHE3II [TGME49_006470] or PDHE3I [TGME49_105980] or TGME49_219550 [TGME49_019550] or TGME49_244200 [TGME49_044200] or TGME49_239490 [TGME49_039490] or TGME49_292100 [TGME49_092100] or TGME49_314400 [TGME49_114400] or TGME49_319920 [TGME49_119920] or PDHE2 [TGME49_006610] or PDHE1B [TGME49_072290] | -
acetyl-CoA:enzyme N6-(dihydrolipoyl)lysine S-acetyltransferase | dihydrolipoylprotein + acetyl-CoA(4-) <=> CoA + [Dihydrolipoyllysine-residue acetyltransferase] S-acetyldihydrolipoyllysine | intracellular | 2.3.1.12 | PDHE2 [TGME49_006610] or PDHE3II [TGME49_006470] or PDHE1B [TGME49_072290] or PDHE3I [TGME49_105980] | -
(S)-malate:NAD+ oxidoreductase | H(+) + NADH(2-) + oxaloacetate <=> NAD(+) + (S)-malate | intracellular | 1.1.1.299, 1.1.1.37, 1.1.1.38 | MetaCyc_80_M00010_MONOMER | -
acetyl-CoA:glyoxylate C-acetyltransferase (thioester-hydrolysing, carboxymethyl-forming) | H2O + acetyl-CoA(4-) + glyoxylate <=> H(+) + CoA + (S)-malate | intracellular | 2.3.3.9, 4.1.3.2 | - | -
(S)-Malate:NADP+ oxidoreductase(oxaloacetate-decarboxylating) | CO(2) + pyruvate + NADPH <=> NADP(+) + (S)-malate | intracellular | 1.1.1.38, 1.1.1.39, 1.1.1.40, 4.1.1.3 | - | -
(S)-malate:NAD+ oxidoreductase (decarboxylating) | NAD(+) + (S)-malate <=> NADH(2-) + CO(2) + pyruvate | intracellular | 1.1.1.38, 1.1.1.39, 1.1.1.40, 4.1.1.3 | - | -
pyruvate:ferredoxin 2-oxidoreductase (CoA-acetylating) | H(+) + CO(2) + reduced ferredoxin + acetyl-CoA(4-) <=> CoA + oxidized ferredoxin + pyruvate | intracellular | 1.2.7.-, 1.2.7.1 | PDHE3II [TGME49_006470] or PDHE2 [TGME49_006610] or PDHE1B [TGME49_072290] or PDHE3I [TGME49_105980] | -
ATP:pyruvate 2-O-phosphotransferase | pyruvate + ATP <=> H(+) + ADP + phosphoenolpyruvate | intracellular | 2.7.1.40 | PYKI [TGME49_056760] or TGME49_202210 [TGME49_002210] or TGME49_295350 [TGME49_095350] or MetaCyc_55_M00007_MONOMER or MetaCyc_129_M00253_MONOMER | -
NTP:pyruvate O2-phosphotransferase | pyruvate + ribonucleoside triphosphate <=> ribonucleoside diphosphate + phosphoenolpyruvate | intracellular | 2.7.1.40 | PYKI [TGME49_056760] | -
GTP:oxaloacetate carboxy-lyase (adding GTP;phosphoenolpyruvate-forming) | H(+) + oxaloacetate + GTP <=> CO(2) + GDP(2-) + phosphoenolpyruvate | intracellular | 4.1.1.32 | TGME49_289650 [TGME49_089650] or TGME49_289930 [TGME49_089930] | -
ITP:oxaloacetate carboxy-lyase (adding ITP; phosphoenolpyruvate-forming) | H(+) + CO(2) + phosphoenolpyruvate + IDP <=> ITP(3-) + oxaloacetate | intracellular | 4.1.1.32, 4.1.1.49 | TGME49_289650 [TGME49_089650] or TGME49_289930 [TGME49_089930] | -
oxaloacetate carboxy-lyase (pyruvate-forming) | H(+) + oxaloacetate <=> CO(2) + pyruvate | intracellular | 1.1.1.38, 1.1.1.40, 4.1.1.-, 4.1.1.3 | TGME49_284190 [TGME49_084190] | -
Acetyl-CoA:formate C-acetyltransferase | CoA + pyruvate <=> acetyl-CoA(4-) + formate | intracellular | 1.97.1.4, 2.3.1.54 | PDHE3II [TGME49_006470] or PDHE2 [TGME49_006610] or PDHE1B [TGME49_072290] or PDHE3I [TGME49_105980] | -
Acetyl-CoA:acetyl-CoA C-acetyltransferase | CoA + acetoacetyl-CoA(4-) <=> 2 acetyl-CoA(4-) | intracellular | 2.3.1.16, 2.3.1.9 | TGME49_301120 [TGME49_101120] | -
acetyl adenylate:CoA acetyltransferase | H(+) + AMP + acetyl-CoA(4-) <=> CoA + acetyl AMP | intracellular | 6.2.1.1 | TGME49_266640 [TGME49_066640] | -
ATP:acetate adenylyltransferase | H(+) + acetate + ATP <=> diphosphate(3-) + acetyl AMP | intracellular | 6.2.1.1 | TGME49_266640 [TGME49_066640] | -
Acetyl-CoA:carbon-dioxide ligase (ADP-forming) | H(+) + malonyl-CoA(5-) + ADP + phosphate <=> acetyl-CoA(4-) + ATP + bicarbonate | intracellular | 6.4.1.2 | ACC1 [TGME49_021320] | -
Acetate:CoA ligase (ADP-forming) | CoA + acetate + ATP <=> acetyl-CoA(4-) + ADP + phosphate | intracellular | 6.2.1.13 | TGME49_266640 [TGME49_066640] | -
acetaldehyde:NAD+ oxidoreductase (CoA-acetylating) | H(+) + NADH(2-) + acetyl-CoA(4-) <=> CoA + acetaldehyde + NAD(+) | intracellular | 1.2.1.10 | - | -
Acetaldehyde:NAD+ oxidoreductase | H2O + acetaldehyde + NAD(+) <=> 2 H(+) + NADH(2-) + acetate | intracellular | 1.17.1.4, 1.2.1.18, 1.2.1.19, 1.2.1.21, 1.2.1.22, 1.2.1.24, 1.2.1.28, 1.2.1.3, 1.2.1.31, 1.2.1.32, 1.2.1.36, 1.2.1.39, 1.2.1.41, 1.2.1.46, 1.2.1.47, 1.2.1.48, 1.2.1.5, 1.2.1.69, 1.2.1.8, 1.5.1.12 | - | -
Acetyl phosphate phosphohydrolase | H2O + acetyl phosphate(2-) <=> H(+) + acetate + phosphate | intracellular | 3.6.1.7 | TGME49_258940 [TGME49_058940] | -
ATP:acetate phosphotransferase | acetyl phosphate(2-) + ADP <=> acetate + ATP | intracellular | 2.7.2.1, 2.7.2.15 | - | -
(R)-Lactate:NAD+ oxidoreductase | H(+) + NADH(2-) + pyruvate <=> (R)-lactate + NAD(+) | intracellular | 1.1.1.28 | - | -
(R)-S-Lactoylglutathione hydrolase | H(+) + (R)-lactate + glutathione <=> (R)-S-lactoylglutathionate(1-) + H2O | intracellular | 3.1.2.6 | TGME49_281630 [TGME49_081630] or MetaCyc_74_M00439_MONOMER | -
(R)-S-Lactoylglutathione methylglyoxal-lyase (isomerizing) | methylglyoxal + glutathione <=> (R)-S-lactoylglutathionate(1-) | intracellular | 4.4.1.5 | TGME49_248400 [TGME49_048400] or MetaCyc_50_M00015_MONOMER | -
(R)-lactate hydro-lyase | H2O + methylglyoxal <=> H(+) + (R)-lactate | intracellular | 4.2.1.130 | - | -
(S)-Lactate:NAD+ oxidoreductase | H(+) + NADH(2-) + pyruvate <=> (S)-lactate + NAD(+) | intracellular | 1.1.1.27 | MetaCyc_44_M00006_MONOMER or MetaCyc_80_M00010_MONOMER | -
acetyl-CoA:phosphate acetyltransferase | CoA + acetyl phosphate(2-) <=> acetyl-CoA(4-) + phosphate | intracellular | 2.3.1.8 | - | -
acetyl-CoA:2-oxoglutarate C-acetyltransferase (thioester-hydrolysing, carboxymethyl forming) | H2O + 2-oxoglutarate + acetyl-CoA(4-) <=> H(+) + (2R)-homocitrate + CoA | intracellular | 2.3.3.14, 4.1.3.21 | MetaCyc_35_M01982_MONOMER | -
ATP:pyruvate,water phosphotransferase | H2O + pyruvate + ATP <=> 2 H(+) + AMP + phosphoenolpyruvate + phosphate | intracellular | 2.7.9.2 | PYKI [TGME49_056760] | -

Genes: PDHE1B, PDHE3II, PDHE2, PDHE3I, PYKI, TGME49_202210, TGME49_295350, MetaCyc_55_M00007_MONOMER, MetaCyc_129_M00253_MONOMER, TGME49_219550, TGME49_244200, TGME49_239490, TGME49_292100, TGME49_314400, TGME49_319920, TGME49_289650, TGME49_289930, MetaCyc_80_M02252_MONOMER, TGME49_215280, TGME49_215590, TGME49_267330, MetaCyc_57_M01846_MONOMER, TGME49_284190, MetaCyc_76_M01567_MONOMER, TGME49_301120, TGME49_248400, MetaCyc_50_M00015_MONOMER, TGME49_281630, MetaCyc_74_M00439_MONOMER, TGME49_288500, TGME49_266640, ACC1, TGME49_258940, MetaCyc_80_M00010_MONOMER, MetaCyc_44_M00006_MONOMER, MetaCyc_35_M01982_MONOMER

Subsystem: Pyruvate metabolism